Pathway: Pyrimidine metabolism - Metabacillus sediminilitoris
KEGG pathway msem00240
Organism: Metabacillus sediminilitoris (Prokaryotes > Bacteria > Bacilli > Metabacillus)
Derived from the reference map by orthology, which does not show that the pathway is active here.
Class: Metabolism > Nucleotide metabolism

[Pyrimidine ribonucleotide biosynthesis, UMP => UDP/UTP,CDP/CTP (module M00052, complete in this genome)]
1. UMP <=> UDP. ATP + UMP <=> ADP + UDP (R00158, EC 2.7.4.22). Catalysed by uridylate kinase: GMB29_17265.
2. UDP <=> UTP. ATP + UDP <=> ADP + UTP (R00156, EC 2.7.4.6). Catalysed by nucleoside-diphosphate kinase: GMB29_13640, GMB29_16565.
3. UTP => CTP. ATP + UTP + Ammonia <=> ADP + Orthophosphate + CTP (R00571, EC 6.3.4.2). Catalysed by CTP synthase: GMB29_25745. Alternatively: ATP + UTP + L-Glutamine + H2O <=> ADP + Orthophosphate + CTP + L-Glutamate (R00573, EC 6.3.4.2). Catalysed by CTP synthase: GMB29_25745.
4. CTP <=> CDP. ATP + CDP <=> ADP + CTP (R00570, EC 2.7.4.6). Catalysed by nucleoside-diphosphate kinase: GMB29_13640, GMB29_16565.

[Deoxyribonucleotide biosynthesis, ADP/GDP/CDP/UDP => dATP/dGTP/dCTP/dUTP (module M00053, complete in this genome)]
1. ADP => dADP. dADP + Thioredoxin disulfide + H2O <=> Thioredoxin + ADP (R02017, EC 1.17.4.1). Catalysed by ribonucleoside-diphosphate reductase alpha chain: GMB29_03995, GMB29_19225; ribonucleoside-diphosphate reductase beta chain: GMB29_03990.
2. dADP => dATP. ATP + dADP <=> ADP + dATP (R01137, EC 2.7.4.6). Catalysed by nucleoside-diphosphate kinase: GMB29_13640, GMB29_16565.
3. New starting compound: GDP => dGDP. dGDP + Thioredoxin disulfide + H2O <=> GDP + Thioredoxin (R02019, EC 1.17.4.1). Catalysed by ribonucleoside-diphosphate reductase alpha chain: GMB29_03995, GMB29_19225; ribonucleoside-diphosphate reductase beta chain: GMB29_03990.
4. dGDP => dGTP. ATP + dGDP <=> ADP + dGTP (R01857, EC 2.7.4.6). Catalysed by nucleoside-diphosphate kinase: GMB29_13640, GMB29_16565.
5. New starting compound: CDP => dCDP. dCDP + Thioredoxin disulfide + H2O <=> Thioredoxin + CDP (R02024, EC 1.17.4.1). Catalysed by ribonucleoside-diphosphate reductase alpha chain: GMB29_03995, GMB29_19225; ribonucleoside-diphosphate reductase beta chain: GMB29_03990.
6. dCDP <=> dCTP. ATP + dCDP <=> ADP + dCTP (R02326, EC 2.7.4.6). Catalysed by nucleoside-diphosphate kinase: GMB29_13640, GMB29_16565.
7. New starting compound: UDP => dUDP. dUDP + Thioredoxin disulfide + H2O <=> Thioredoxin + UDP (R02018, EC 1.17.4.1). Catalysed by ribonucleoside-diphosphate reductase alpha chain: GMB29_03995, GMB29_19225; ribonucleoside-diphosphate reductase beta chain: GMB29_03990.
8. dUDP <=> dUTP. ATP + dUDP <=> ADP + dUTP (R02331, EC 2.7.4.6). Catalysed by nucleoside-diphosphate kinase: GMB29_13640, GMB29_16565.

[De novo pyrimidine biosynthesis, glutamine (+ PRPP) => UMP (module M00051, partly present)]
1. L-Glutamine => Carbamoyl phosphate. 2 ATP + L-Glutamine + HCO3- + H2O <=> 2 ADP + Orthophosphate + L-Glutamate + Carbamoyl phosphate (R00575, EC 6.3.5.5). Catalysed by carbamoyl-phosphate synthase large subunit: GMB29_04815, carB (GMB29_17760); carbamoyl-phosphate synthase small subunit: GMB29_04810, carA (GMB29_17765).
2. Carbamoyl phosphate => N-Carbamoyl-L-aspartate. Carbamoyl phosphate + L-Aspartate <=> Orthophosphate + N-Carbamoyl-L-aspartate (R01397, EC 2.1.3.2). Catalysed by aspartate carbamoyltransferase catalytic subunit: GMB29_17775.
3. N-Carbamoyl-L-aspartate <=> (S)-Dihydroorotate. (S)-Dihydroorotate + H2O <=> N-Carbamoyl-L-aspartate (R01993, EC 3.5.2.3). Catalysed by dihydroorotase: GMB29_17770, GMB29_25310.
4. (S)-Dihydroorotate <=> Orotate. (S)-Dihydroorotate + NAD+ <=> Orotate + H+ + NADH (R01869, EC 1.3.1.14). Catalysed by dihydroorotate dehydrogenase electron transfer subunit: GMB29_17755; dihydroorotate dehydrogenase (NAD+) catalytic subunit: GMB29_17750.
5. Orotate + 5-Phospho-alpha-D-ribose 1-diphosphate <=> Orotidine 5'-phosphate. Orotidine 5'-phosphate + Diphosphate <=> Orotate + 5-Phospho-alpha-D-ribose 1-diphosphate (R01870, EC 2.4.2.10). Catalysed by orotate phosphoribosyltransferase: GMB29_17740.
6. Orotidine 5'-phosphate => UMP. Orotidine 5'-phosphate <=> UMP + CO2 (R00965, EC 4.1.1.23). Catalysed by orotidine-5'-phosphate decarboxylase: pyrF (GMB29_17745).

[Pyrimidine deoxyribonucleotide biosynthesis, UDP => dTTP (module M00938, partly present)]
1. UDP => dUDP. Reaction R02018 (GMB29_03995, GMB29_19225, GMB29_03990), as in step 7 of module M00053.
2. dUDP <=> dUTP. Reaction R02331 (GMB29_13640, GMB29_16565), as in step 8 of module M00053.
3. dUTP => dUMP. Reaction R02100. No gene is listed for this step.
4. dUMP => dTMP. dUMP + 5,10-Methylenetetrahydrofolate <=> Dihydrofolate + dTMP (R02101, EC 2.1.1.45). Catalysed by thymidylate synthase: GMB29_16020.
5. dTMP => dTDP. ATP + dTMP <=> ADP + dTDP (R02094, EC 2.7.4.9). Catalysed by dTMP kinase: GMB29_00200.
6. dTDP <=> dTTP. ATP + dTDP <=> ADP + dTTP (R02093, EC 2.7.4.6). Catalysed by nucleoside-diphosphate kinase: GMB29_13640, GMB29_16565.

[Further reactions]
Uracil => UMP. UMP + Diphosphate <=> Uracil + 5-Phospho-alpha-D-ribose 1-diphosphate (R00966, EC 2.4.2.9). Catalysed by uracil phosphoribosyltransferase: GMB29_25610; pyrimidine operon attenuation protein / uracil phosphoribosyltransferase: pyrR (GMB29_17785).
UMP => Uridine. UMP + H2O <=> Uridine + Orthophosphate (R00963, EC 3.1.3.5). Catalysed by 5'-nucleotidase: GMB29_15650.
Uridine => UMP. ATP + Uridine <=> ADP + UMP (R00964, EC 2.7.1.48). Catalysed by uridine kinase: GMB29_20105.
Uridine => UMP. UTP + Uridine <=> UDP + UMP (R00967). Catalysed by uridine kinase: GMB29_20105.
Uridine => UMP. GTP + Uridine <=> GDP + UMP (R00968, EC 2.7.1.48). Catalysed by uridine kinase: GMB29_20105.
Uridine => UMP. ITP + Uridine <=> IDP + UMP (R00970). Catalysed by uridine kinase: GMB29_20105.
Uridine <=> Uracil. Uridine + Orthophosphate <=> Uracil + alpha-D-Ribose 1-phosphate (R01876, EC 2.4.2.2). Catalysed by pyrimidine-nucleoside phosphorylase: GMB29_18700; purine/pyrimidine-nucleoside phosphorylase: GMB29_11660.
Uridine => UMP. dGTP + Uridine <=> dGDP + UMP (R01880). Catalysed by uridine kinase: GMB29_20105.
Uridine => UMP. dTTP + Uridine <=> dTDP + UMP (R02097). Catalysed by uridine kinase: GMB29_20105.
Uridine => UMP. dCTP + Uridine <=> dCDP + UMP (R02327). Catalysed by uridine kinase: GMB29_20105.
Uridine => UMP. dUTP + Uridine <=> dUDP + UMP (R02332). Catalysed by uridine kinase: GMB29_20105.
dUMP => dUDP. ATP + dUMP <=> ADP + dUDP (R02098, EC 2.7.4.9). Catalysed by dTMP kinase: GMB29_00200.
dUMP => Deoxyuridine. dUMP + H2O <=> Deoxyuridine + Orthophosphate (R02102, EC 3.1.3.5). Catalysed by 5'-nucleotidase: GMB29_15650.
Deoxyuridine => dUMP. ATP + Deoxyuridine <=> ADP + dUMP (R02099, EC 2.7.1.21). Catalysed by thymidine kinase: GMB29_25705.
Deoxyuridine <=> Uracil. Deoxyuridine + Orthophosphate <=> Uracil + 2-Deoxy-D-ribose 1-phosphate (R02484, EC 2.4.2.2). Catalysed by pyrimidine-nucleoside phosphorylase: GMB29_18700.
dTMP => Thymidine. dTMP + H2O <=> Thymidine + Orthophosphate (R01569, EC 3.1.3.5). Catalysed by 5'-nucleotidase: GMB29_15650.
Thymidine => dTMP. ATP + Thymidine <=> ADP + dTMP (R01567, EC 2.7.1.21). Catalysed by thymidine kinase: GMB29_25705.
Thymidine <=> Thymine + 2-Deoxy-D-ribose 1-phosphate. Thymidine + Orthophosphate <=> Thymine + 2-Deoxy-D-ribose 1-phosphate (R01570, EC 2.4.2.2). Catalysed by pyrimidine-nucleoside phosphorylase: GMB29_18700; purine/pyrimidine-nucleoside phosphorylase: GMB29_11660.
dTTP => dTMP. dTTP + H2O <=> dTMP + Diphosphate (R11323, EC 3.6.1.-). Catalysed by nucleoside triphosphate pyrophosphatase: GMB29_20425.
UTP => UMP. UTP + H2O <=> UMP + Diphosphate (R00662, EC 3.6.1.-). Catalysed by nucleoside triphosphate pyrophosphatase: GMB29_20425.
CTP => CMP. CTP + H2O <=> CMP + Diphosphate (R00515, EC 3.6.1.-). Catalysed by nucleoside triphosphate pyrophosphatase: GMB29_20425.
Cytosine <=> Cytidine. Cytidine + Orthophosphate <=> Cytosine + alpha-D-Ribose 1-phosphate (R02296, EC 2.4.2.2). Catalysed by pyrimidine-nucleoside phosphorylase: GMB29_18700; purine/pyrimidine-nucleoside phosphorylase: GMB29_11660.
Cytidine => CMP. ATP + Cytidine <=> ADP + CMP (R00513, EC 2.7.1.48). Catalysed by uridine kinase: GMB29_20105.
CMP => Cytidine. CMP + H2O <=> Cytidine + Orthophosphate (R00511, EC 3.1.3.5). Catalysed by 5'-nucleotidase: GMB29_15650.
Cytidine => CMP. UTP + Cytidine <=> UDP + CMP (R00516). Catalysed by uridine kinase: GMB29_20105.
CMP <=> CDP. ATP + CMP <=> ADP + CDP (R00512, EC 2.7.4.25). Catalysed by CMP/dCMP kinase: GMB29_16660.
dCMP => dUMP. dCMP + H2O <=> dUMP + Ammonia (R01663, EC 3.5.4.12). Catalysed by dCMP deaminase: GMB29_20005.
dCMP => Deoxycytidine. dCMP + H2O <=> Deoxycytidine + Orthophosphate (R01664, EC 3.1.3.5). Catalysed by 5'-nucleotidase: GMB29_15650.
Deoxycytidine => dCMP. ATP + Deoxycytidine <=> ADP + dCMP (R01666, EC 2.7.1.74). Catalysed by deoxyadenosine/deoxycytidine kinase: GMB29_00110.
dCMP <=> dCDP. ATP + dCMP <=> ADP + dCDP (R01665, EC 2.7.4.25). Catalysed by CMP/dCMP kinase: GMB29_16660.
2'-Deoxy-5-hydroxymethylcytidine-5'-diphosphate => 2'-Deoxy-5-hydroxymethylcytidine-5'-triphosphate. 2'-Deoxy-5-hydroxymethylcytidine-5'-diphosphate + ATP <=> 2'-Deoxy-5-hydroxymethylcytidine-5'-triphosphate + ADP (R00139, EC 2.7.4.6). Catalysed by nucleoside-diphosphate kinase: GMB29_13640, GMB29_16565.
Deoxycytidine => Deoxyuridine. Deoxycytidine + H2O <=> Deoxyuridine + Ammonia (R02485, EC 3.5.4.5). Catalysed by cytidine deaminase: GMB29_19860.
dCTP => dUTP. dCTP + H2O <=> dUTP + Ammonia (R02325, EC 3.5.4.13). Catalysed by dCTP deaminase: dcd (GMB29_11155).
Cytidine => CMP. GTP + Cytidine <=> GDP + CMP (R00517, EC 2.7.1.48). Catalysed by uridine kinase: GMB29_20105.
Cytidine => CMP. dATP + Cytidine <=> dADP + CMP (R01548). Catalysed by uridine kinase: GMB29_20105.
Cytidine => Uridine. Cytidine + H2O <=> Uridine + Ammonia (R01878, EC 3.5.4.5). Catalysed by cytidine deaminase: GMB29_19860.
Cytidine => CMP. dGTP + Cytidine <=> dGDP + CMP (R02091). Catalysed by uridine kinase: GMB29_20105.
Cytidine => CMP. dCTP + Cytidine <=> dCDP + CMP (R02371). Catalysed by uridine kinase: GMB29_20105.
Cytidine => CMP. dUTP + Cytidine <=> dUDP + CMP (R02372). Catalysed by uridine kinase: GMB29_20105.
2',3'-Cyclic UMP => 3'-UMP. 2',3'-Cyclic UMP + H2O <=> 3'-UMP (R03538, EC 3.1.4.16). Catalysed by 2',3'-cyclic-nucleotide 2'-phosphodiesterase / 3'-nucleotidase: GMB29_14895; 2',3'-cyclic-nucleotide 2'-phosphodiesterase: GMB29_17030.
3'-UMP => Uridine. 3'-UMP + H2O <=> Uridine + Orthophosphate (R01877, EC 3.1.3.6). Catalysed by 2',3'-cyclic-nucleotide 2'-phosphodiesterase / 3'-nucleotidase: GMB29_14895.
2',3'-Cyclic CMP => 3'-CMP. 2',3'-Cyclic CMP + H2O <=> 3'-CMP (R03929, EC 3.1.4.16). Catalysed by 2',3'-cyclic-nucleotide 2'-phosphodiesterase / 3'-nucleotidase: GMB29_14895; 2',3'-cyclic-nucleotide 2'-phosphodiesterase: GMB29_17030.
3'-CMP => Cytidine. 3'-CMP + H2O <=> Cytidine + Orthophosphate (R02370, EC 3.1.3.6). Catalysed by 2',3'-cyclic-nucleotide 2'-phosphodiesterase / 3'-nucleotidase: GMB29_14895.

[Modules complete in this genome]
Pyrimidine ribonucleotide biosynthesis, UMP => UDP/UTP,CDP/CTP (M00052)
Deoxyribonucleotide biosynthesis, ADP/GDP/CDP/UDP => dATP/dGTP/dCTP/dUTP (M00053)
